One subsystem of EMBL GEMs Clostridium cavendishii DSM 21758, a genome-scale metabolic model of Clostridium cavendishii DSM 21758: 102 reactions and 14 genes.
The model file names no subsystems; reactions are grouped by the subsystem or pathway that their identifiers have in BiGG, VMH, KEGG or MetaCyc, so a group may be only a fragment of its pathway.

- 2-Acyl-sn-glycero-3-phosphoethanolamine (n-C14:0) + ATP + Tetradecanoate (n-C14:0) -> AMP + Phosphatidylethanolamine (ditetradecanoyl, n-C14:0) + Diphosphate in the cytosol. 2-acyl-glycerophospho-ethanolamine acyltransferase (n-C14:0), encoded by WP_072985622.1.
- 2-Acyl-sn-glycero-3-phosphoglycerol (n-C14:0) + ATP + Tetradecanoate (n-C14:0) -> AMP + Phosphatidylglycerol (ditetradecanoyl, n-C14:0) + Diphosphate in the cytosol. 2-acyl-glycerophospho-glycerol acyltransferase (n-C14:0), encoded by WP_072985622.1.
- Dodecanoyl-ACP (n-C12:0ACP) + H+ + Phosphate -> Acyl carrier protein + Dodecanoly-phosphate (n-C12:0) in the cytosol. Acyl-(acyl carrier protein):phosphate acyltransferase (C12:0), no gene assigned.
- Dodecanoly-phosphate (n-C12:0) + Glycerol 3-phosphate -> 1-dodecanoyl-sn-glycerol 3-phosphate + H+ + Phosphate in the cytosol. Acyl-phosphate:glycerol-3-phosphate acyltransferase (C12:0), encoded by WP_072986291.1.
- 1-dodecanoyl-sn-glycerol 3-phosphate + Dodecanoyl-ACP (n-C12:0ACP) -> Acyl carrier protein + 1,2-didodecanoyl-sn-glycerol 3-phosphate in the cytosol. 1-tetradecanoyl-sn-glycerol 3-phosphate O-acyltransferase (n-C12:0) (EC 2.3.1.51), encoded by WP_072984788.1.
- CTP + H+ + 1,2-didodecanoyl-sn-glycerol 3-phosphate -> CDP-1,2-didodecanoylglycerol + Diphosphate in the cytosol. CDP-diacylglycerol synthetase (n-C12:0) (EC 2.7.7.41), encoded by WP_072991252.1 or WP_072991285.1.
- CDP-1,2-didodecanoylglycerol + Glycerol 3-phosphate -> CMP + H+ + Phosphatidylglycerophosphate (didodecanoyl, n-C12:0) in the cytosol. Phosphatidylglycerol synthase (n-C12:0) (EC 2.7.8.5), encoded by WP_072991319.1.
- CDP-1,2-didodecanoylglycerol + L-Serine -> CMP + H+ + Phosphatidylserine (didodecanoyl, n-C12:0) in the cytosol. Phosphatidylserine syntase (n-C12:0) (EC 2.7.8.8), encoded by WP_072988792.1.
- H+ + Phosphatidylserine (didodecanoyl, n-C12:0) -> CO2 + Phosphatidylethanolamine (didodecanoyl, n-C12:0) in the cytosol. Phosphatidylserine decarboxylase (n-C12:0) (EC 4.1.1.65), encoded by WP_072991993.1.
- H+ + Phosphate + Cis-tetradec-7-enoyl-[acyl-carrier protein] (n-C14:1) -> Acyl carrier protein + Tetradecanoyl-phosphate (n-C14:1) in the cytosol. Acyl-(acyl carrier protein):phosphate acyltransferase (C14:1), no gene assigned.
- H2O + Tetradecanoyl-phosphate (n-C14:1) -> 2 H+ + Phosphate + Tetradecenoate (n-C14:1) in the cytosol. Acylphosphatase (C14:1), encoded by WP_072984178.1.
- 2-Acyl-sn-glycero-3-phosphoethanolamine (n-C14:1) + ATP + Tetradecenoate (n-C14:1) -> AMP + Phosphatidylethanolamine (ditetradec-7-enoyl, n-C14:1) + Diphosphate in the cytosol. 2-acyl-glycerophospho-ethanolamine acyltransferase (n-C14:1), encoded by WP_072985622.1.
- 1,2-Diacyl-sn-glycerol (didodecanoyl, n-C12:0) + ATP -> ADP + H+ + 1,2-didodecanoyl-sn-glycerol 3-phosphate in the cytosol. Diacylglycerol kinase (n-C12:0), encoded by WP_072984234.1.
- 1,2-Diacyl-sn-glycerol (ditetradecanoyl, n-C14:0) + ATP -> ADP + H+ + 1,2-ditetradecanoyl-sn-glycerol 3-phosphate in the cytosol. Diacylglycerol kinase (n-C14:0), encoded by WP_072984234.1.
- CTP + H+ + 1,2-ditetradecanoyl-sn-glycerol 3-phosphate -> CDP-1,2-ditetradecanoylglycerol + Diphosphate in the cytosol. CDP-diacylglycerol synthetase (n-C14:0) (EC 2.7.7.41), encoded by WP_072991252.1 or WP_072991285.1.
- CDP-1,2-ditetradecanoylglycerol + Glycerol 3-phosphate -> CMP + H+ + Phosphatidylglycerophosphate (ditetradecanoyl, n-C14:0) in the cytosol. Phosphatidylglycerol synthase (n-C14:0), encoded by WP_072991319.1.
- CDP-1,2-ditetradecanoylglycerol + L-Serine -> CMP + H+ + Phosphatidylserine (ditetradecanoyl, n-C14:0) in the cytosol. Phosphatidylserine syntase (n-C14:0), encoded by WP_072988792.1.
- H+ + Phosphatidylserine (ditetradecanoyl, n-C14:0) -> CO2 + Phosphatidylethanolamine (ditetradecanoyl, n-C14:0) in the cytosol. Phosphatidylserine decarboxylase (n-C14:0), encoded by WP_072991993.1.
- 1,2-Diacyl-sn-glycerol (dihexadecanoyl, n-C16:0) + ATP -> ADP + H+ + 1,2-dihexadecanoyl-sn-glycerol 3-phosphate in the cytosol. Diacylglycerol kinase (n-C16:0) (EC 2.7.1.107), encoded by WP_072984234.1.
- CTP + H+ + 1,2-dihexadecanoyl-sn-glycerol 3-phosphate -> CDP-1,2-dihexadecanoylglycerol + Diphosphate in the cytosol. CDP-diacylglycerol synthetase (n-C16:0) (EC 2.7.7.41), encoded by WP_072991252.1 or WP_072991285.1.
- CDP-1,2-dihexadecanoylglycerol + Glycerol 3-phosphate -> CMP + H+ + Phosphatidylglycerophosphate (dihexadecanoyl, n-C16:0) in the cytosol. Phosphatidylglycerol synthase (n-C16:0) (EC 2.7.8.5), encoded by WP_072991319.1.
- CDP-1,2-dihexadecanoylglycerol + L-Serine -> CMP + H+ + Phosphatidylserine (dihexadecanoyl, n-C16:0) in the cytosol. Phosphatidylserine syntase (n-C16:0) (EC 2.7.8.8), encoded by WP_072988792.1.
- H+ + Phosphatidylserine (dihexadecanoyl, n-C16:0) -> CO2 + Phosphatidylethanolamine (dihexadecanoyl, n-C16:0) in the cytosol. Phosphatidylserine decarboxylase (n-C16:0) (EC 4.1.1.65), encoded by WP_072991993.1.
- 1,2-Diacyl-sn-glycerol (dihexadec-9-enoyl, n-C16:1) + ATP -> ADP + H+ + 1,2-dihexadec-9-enoyl-sn-glycerol 3-phosphate in the cytosol. Diacylglycerol kinase (n-C16:1), encoded by WP_072984234.1.
- CTP + H+ + 1,2-dihexadec-9-enoyl-sn-glycerol 3-phosphate -> CDP-1,2-dihexadec-9-enoylglycerol + Diphosphate in the cytosol. CDP-diacylglycerol synthetase (n-C16:1) (EC 2.7.7.41), encoded by WP_072991252.1 or WP_072991285.1.
- CDP-1,2-dihexadec-9-enoylglycerol + Glycerol 3-phosphate -> CMP + H+ + Phosphatidylglycerophosphate (dihexadec-9-enoyl, n-C16:1) in the cytosol. Phosphatidylglycerol synthase (n-C16:1) (EC 2.7.8.5), encoded by WP_072991319.1.
- CDP-1,2-dihexadec-9-enoylglycerol + L-Serine -> CMP + H+ + Phosphatidylserine (dihexadec-9-enoyl, n-C16:1) in the cytosol. Phosphatidylserine syntase (n-C16:1) (EC 2.7.8.8), encoded by WP_072988792.1.
- H+ + Phosphatidylserine (dihexadec-9-enoyl, n-C16:1) -> CO2 + Phosphatidylethanolamine (dihexadec-9enoyl, n-C16:1) in the cytosol. Phosphatidylserine decarboxylase (n-C16:1) (EC 4.1.1.65), encoded by WP_072991993.1.
- 1,2-Diacyl-sn-glycerol (dioctadecanoyl, n-C18:0) + ATP -> ADP + H+ + 1,2-dioctadecanoyl-sn-glycerol 3-phosphate in the cytosol. Diacylglycerol kinase (n-C18:0), encoded by WP_072984234.1.
- CTP + H+ + 1,2-dioctadecanoyl-sn-glycerol 3-phosphate -> CDP-1,2-dioctadecanoylglycerol + Diphosphate in the cytosol. CDP-diacylglycerol synthetase (n-C18:0) (EC 2.7.7.41), encoded by WP_072991252.1 or WP_072991285.1.
- CDP-1,2-dioctadecanoylglycerol + Glycerol 3-phosphate -> CMP + H+ + Phosphatidylglycerophosphate (dioctadecanoyl, n-C18:0) in the cytosol. Phosphatidylglycerol synthase (n-C18:0) (EC 2.7.8.5), encoded by WP_072991319.1.
- CDP-1,2-dioctadecanoylglycerol + L-Serine -> CMP + H+ + Phosphatidylserine (dioctadecanoyl, n-C18:0) in the cytosol. Phosphatidylserine syntase (n-C18:0) (EC 2.7.8.8), encoded by WP_072988792.1.
- H+ + Phosphatidylserine (dioctadecanoyl, n-C18:0) -> CO2 + Phosphatidylethanolamine (dioctadecanoyl, n-C18:0) in the cytosol. Phosphatidylserine decarboxylase (n-C18:0) (EC 4.1.1.65), encoded by WP_072991993.1.
- 1,2-Diacyl-sn-glycerol (dioctadec-11-enoyl, n-C18:1) + ATP -> ADP + H+ + 1,2-dioctadec-11-enoyl-sn-glycerol 3-phosphate in the cytosol. Diacylglycerol kinase (n-C18:1), encoded by WP_072984234.1.
- CTP + H+ + 1,2-dioctadec-11-enoyl-sn-glycerol 3-phosphate -> CDP-1,2-dioctadec-11-enoylglycerol + Diphosphate in the cytosol. CDP-diacylglycerol synthetase (n-C18:1) (EC 2.7.7.41), encoded by WP_072991252.1 or WP_072991285.1.
- CDP-1,2-dioctadec-11-enoylglycerol + Glycerol 3-phosphate -> CMP + H+ + Phosphatidylglycerophosphate (dioctadec-11-enoyl, n-C18:1) in the cytosol. Phosphatidylglycerol synthase (n-C18:1) (EC 2.7.8.5), encoded by WP_072991319.1.
- CDP-1,2-dioctadec-11-enoylglycerol + L-Serine -> CMP + H+ + Phosphatidylserine (dioctadec-11-enoyl, n-C18:1) in the cytosol. Phosphatidylserine syntase (n-C18:1) (EC 2.7.8.8), encoded by WP_072988792.1.
- H+ + Phosphatidylserine (dioctadec-11-enoyl, n-C18:1) -> CO2 + Phosphatidylethanolamine (dioctadec-11-enoyl, n-C18:1) in the cytosol. Phosphatidylserine decarboxylase (n-C18:1) (EC 4.1.1.65), encoded by WP_072991993.1.
- 2-Acyl-sn-glycero-3-phosphoethanolamine (n-C12:0) + H2O -> Dodecanoate (n-C12:0) + Sn-Glycero-3-phosphoethanolamine + H+ in the cytosol. Lysophospholipase L2 (2-acylglycerophosphoethanolamine, n-C12:0), no gene assigned.
- 2-Acyl-sn-glycero-3-phosphoethanolamine (n-C12:0) + ATP + Dodecanoate (n-C12:0) -> AMP + Phosphatidylethanolamine (didodecanoyl, n-C12:0) + Diphosphate in the cytosol. 2-acyl-glycerophospho-ethanolamine acyltransferase (n-C12:0), encoded by WP_072985622.1.
- 2-Acyl-sn-glycero-3-phosphoglycerol (n-C12:0) + ATP + Dodecanoate (n-C12:0) -> AMP + Phosphatidylglycerol (didodecanoyl, n-C12:0) + Diphosphate in the cytosol. 2-acyl-glycerophospho-glycerol acyltransferase (n-C12:0), encoded by WP_072985622.1.
- Sn-Glycero-3-phosphoethanolamine + H2O -> Ethanolamine + Glycerol 3-phosphate + H+ in the cytosol. Glycerophosphodiester phosphodiesterase (Glycerophosphoethanolamine) (EC 3.1.4.46), encoded by WP_072984574.1.
- Dodecanoyl-ACP (n-C12:0ACP) + Glycerol 3-phosphate -> 1-dodecanoyl-sn-glycerol 3-phosphate + Acyl carrier protein in the cytosol. Glycerol-3-phosphate acyltransferase (C12:0) (EC 2.3.1.15), encoded by WP_072986923.1.
- Glycerol 3-phosphate + Myristoyl-ACP (n-C14:0ACP) -> 1-tetradecanoyl-sn-glycerol 3-phosphate + Acyl carrier protein in the cytosol. Glycerol-3-phosphate acyltransferase (C14:0) (EC 2.3.1.15), encoded by WP_072986923.1.
- 1-tetradecanoyl-sn-glycerol 3-phosphate + Myristoyl-ACP (n-C14:0ACP) -> Acyl carrier protein + 1,2-ditetradecanoyl-sn-glycerol 3-phosphate in the cytosol. 1-tetradecanoyl-sn-glycerol 3-phosphate O-acyltransferase (n-C14:0) (EC 2.3.1.51), encoded by WP_072984788.1.
- Glycerol 3-phosphate + Palmitoyl-ACP (n-C16:0ACP) -> 1-hexadecanoyl-sn-glycerol 3-phosphate + Acyl carrier protein in the cytosol. Glycerol-3-phosphate acyltransferase (C16:0) (EC 2.3.1.15), encoded by WP_072986923.1.
- 1-hexadecanoyl-sn-glycerol 3-phosphate + Palmitoyl-ACP (n-C16:0ACP) -> Acyl carrier protein + 1,2-dihexadecanoyl-sn-glycerol 3-phosphate in the cytosol. 1-hexadecanoyl-sn-glycerol 3-phosphate O-acyltransferase (n-C16:0) (EC 2.3.1.51), encoded by WP_072984788.1.
- Glycerol 3-phosphate + Cis-hexadec-9-enoyl-[acyl-carrier protein] (n-C16:1) -> 1-hexadec-9-enoyl-sn-glycerol 3-phosphate + Acyl carrier protein in the cytosol. Glycerol-3-phosphate acyltransferase (C16:1) (EC 2.3.1.15), encoded by WP_072986923.1.
- 1-hexadec-9-enoyl-sn-glycerol 3-phosphate + Cis-hexadec-9-enoyl-[acyl-carrier protein] (n-C16:1) -> Acyl carrier protein + 1,2-dihexadec-9-enoyl-sn-glycerol 3-phosphate in the cytosol. 1-hexadec-7-enoyl-sn-glycerol 3-phosphate O-acyltransferase (n-C16:1) (EC 2.3.1.51), encoded by WP_072984788.1.
- Glycerol 3-phosphate + Octadecanoyl-ACP (n-C18:0ACP) -> 1-octadecanoyl-sn-glycerol 3-phosphate + Acyl carrier protein in the cytosol. Glycerol-3-phosphate acyltransferase (C18:0) (EC 2.3.1.15), encoded by WP_072986923.1.
- 1-octadecanoyl-sn-glycerol 3-phosphate + Octadecanoyl-ACP (n-C18:0ACP) -> Acyl carrier protein + 1,2-dioctadecanoyl-sn-glycerol 3-phosphate in the cytosol. 1-octadecanoyl-sn-glycerol 3-phosphate O-acyltransferase (n-C18:0) (EC 2.3.1.51), encoded by WP_072984788.1.
- Glycerol 3-phosphate + Cis-octadec-11-enoyl-[acyl-carrier protein] (n-C18:1) -> 1-octadec-11-enoyl-sn-glycerol 3-phosphate + Acyl carrier protein in the cytosol. Glycerol-3-phosphate acyltransferase (C18:1) (EC 2.3.1.15), encoded by WP_072986923.1.
- 1-octadec-11-enoyl-sn-glycerol 3-phosphate + Cis-octadec-11-enoyl-[acyl-carrier protein] (n-C18:1) -> Acyl carrier protein + 1,2-dioctadec-11-enoyl-sn-glycerol 3-phosphate in the cytosol. 1-octadec-7-enoyl-sn-glycerol 3-phosphate O-acyltransferase (n-C18:1) (EC 2.3.1.51), encoded by WP_072984788.1.
- Glycerol 3-phosphate + Nicotinamide adenine dinucleotide <-> Dihydroxyacetone phosphate + H+ + Nicotinamide adenine dinucleotide - reduced in the cytosol. Glycerol-3-phosphate dehydrogenase (NAD) (EC 1.1.1.94), encoded by WP_072990101.1.
- 2-Acyl-sn-glycero-3-phosphoethanolamine (n-C16:0) + H2O -> Sn-Glycero-3-phosphoethanolamine + H+ + Hexadecanoate (n-C16:0) in the cytosol. Lysophospholipase L2 (2-acylglycerophosphoethanolamine, n-C16:0) (EC 3.1.1.5), encoded by WP_072989441.1.
- 2-Acyl-sn-glycero-3-phosphoglycerol (n-C16:0) + ATP + Hexadecanoate (n-C16:0) -> AMP + Phosphatidylglycerol (dihexadecanoyl, n-C16:0) + Diphosphate in the cytosol. 2-acyl-glycerophospho-glycerol acyltransferase (n-C16:0), encoded by WP_072985622.1.
- 2-Acyl-sn-glycero-3-phosphoethanolamine (n-C16:1) + H2O -> Sn-Glycero-3-phosphoethanolamine + H+ + Hexadecenoate (n-C16:1) in the cytosol. Lysophospholipase L2 (2-acylglycerophosphoethanolamine, n-C16:1), no gene assigned.
- 2-Acyl-sn-glycero-3-phosphoethanolamine (n-C16:1) + ATP + Hexadecenoate (n-C16:1) -> AMP + Phosphatidylethanolamine (dihexadec-9enoyl, n-C16:1) + Diphosphate in the cytosol. 2-acyl-glycerophospho-ethanolamine acyltransferase (n-C16:1), encoded by WP_072985622.1.
- 2-Acyl-sn-glycero-3-phosphoglycerol (n-C16:1) + ATP + Hexadecenoate (n-C16:1) -> AMP + Phosphatidylglycerol (dihexadec-9-enoyl, n-C16:1) + Diphosphate in the cytosol. 2-acyl-glycerophospho-glycerol acyltransferase (n-C16:1), encoded by WP_072985622.1.
- 2-Acyl-sn-glycero-3-phosphoethanolamine (n-C18:0) + H2O -> Sn-Glycero-3-phosphoethanolamine + H+ + Octadecanoate (n-C18:0) in the cytosol. Lysophospholipase L2 (2-acylglycerophosphoethanolamine, n-C18:0) (EC 3.1.1.5), encoded by WP_072989441.1.
- 2-Acyl-sn-glycero-3-phosphoglycerol (n-C18:0) + ATP + Octadecanoate (n-C18:0) -> AMP + Phosphatidylglycerol (dioctadecanoyl, n-C18:0) + Diphosphate in the cytosol. 2-acyl-glycerophospho-glycerol acyltransferase (n-C18:0), encoded by WP_072985622.1.
- 2-Acyl-sn-glycero-3-phosphoglycerol (n-C12:0) + H2O -> Dodecanoate (n-C12:0) + Glycerophosphoglycerol + H+ in the cytosol. Lysophospholipase L2 (2-acylglycerophosphoglycerol, n-C12:0), no gene assigned.
- Glycerophosphoglycerol + H2O -> Glycerol + Glycerol 3-phosphate + H+ in the cytosol. Glycerophosphodiester phosphodiesterase (Glycerophosphoglycerol) (EC 3.1.4.46), encoded by WP_072984574.1.
- 2-Acyl-sn-glycero-3-phosphoglycerol (n-C18:0) + H2O -> Glycerophosphoglycerol + H+ + Octadecanoate (n-C18:0) in the cytosol. Lysophospholipase L2 (2-acylglycerophosphoglycerol, n-C18:0), no gene assigned.
- 2-Acyl-sn-glycero-3-phosphoglycerol (n-C18:1) + H2O -> Glycerophosphoglycerol + H+ + Octadecenoate (n-C18:1) in the cytosol. Lysophospholipase L2 (2-acylglycerophosphoglycerol, n-C18:1), no gene assigned.
- 2-Acyl-sn-glycero-3-phosphoethanolamine (n-C18:1) + ATP + Octadecenoate (n-C18:1) -> AMP + Phosphatidylethanolamine (dioctadec-11-enoyl, n-C18:1) + Diphosphate in the cytosol. 2-acyl-glycerophospho-ethanolamine acyltransferase (n-C18:1), encoded by WP_072985622.1.
- 2-Acyl-sn-glycero-3-phosphoglycerol (n-C18:1) + ATP + Octadecenoate (n-C18:1) -> AMP + Phosphatidylglycerol (dioctadec-11-enoyl, n-C18:1) + Diphosphate in the cytosol. 2-acyl-glycerophospho-glycerol acyltransferase (n-C18:1), encoded by WP_072985622.1.
- H2O + 1,2-didodecanoyl-sn-glycerol 3-phosphate -> 1,2-Diacyl-sn-glycerol (didodecanoyl, n-C12:0) + Phosphate in the periplasm. Phosphatidate phosphatase (periplasmic, n-C12:0), no gene assigned.
- H2O + 1,2-dioctadecanoyl-sn-glycerol 3-phosphate -> 1,2-Diacyl-sn-glycerol (dioctadecanoyl, n-C18:0) + Phosphate in the periplasm. Phosphatidate phosphatase (periplasmic, n-C18:0), no gene assigned.
- H2O + 1,2-dioctadec-11-enoyl-sn-glycerol 3-phosphate -> 1,2-Diacyl-sn-glycerol (dioctadec-11-enoyl, n-C18:1) + Phosphate in the periplasm. Phosphatidate phosphatase (periplasmic, n-C18:1), no gene assigned.
- H2O + Phosphatidylglycerophosphate (didodecanoyl, n-C12:0) -> Phosphatidylglycerol (didodecanoyl, n-C12:0) + Phosphate in the periplasm. Phosphatidylglycerol phosphate phosphatase (periplasm, n-C14:0) (EC 3.1.3.27), no gene assigned.
- H2O + Phosphatidylglycerol (didodecanoyl, n-C12:0) -> 2-Acyl-sn-glycero-3-phosphoglycerol (n-C12:0) + Dodecanoate (n-C12:0) + H+ in the periplasm. Phospholipase A1 (phosphatidylglycerol, n-C12:0) (periplasm), no gene assigned.
- H2O + Phosphatidylglycerophosphate (ditetradecanoyl, n-C14:0) -> Phosphatidylglycerol (ditetradecanoyl, n-C14:0) + Phosphate in the periplasm. Phosphatidylglycerol phosphate phosphatase (periplasm, n-C14:0), no gene assigned.
- 2 Phosphatidylglycerol (ditetradecanoyl, n-C14:0) <-> Cardiolipin (tetratetradecanoyl, n-C14:0) + Glycerol in the periplasm. Cardiolipin synthase (periplasmic, n-C14:0), no gene assigned.
- Cardiolipin (tetratetradecanoyl, n-C14:0) + H2O -> H+ + 1,2-ditetradecanoyl-sn-glycerol 3-phosphate + Phosphatidylglycerol (ditetradecanoyl, n-C14:0) in the periplasm. Cardiolipin hydrolase (periplasm, n-C14:0), no gene assigned.
- H2O + 1,2-ditetradecanoyl-sn-glycerol 3-phosphate -> 1,2-Diacyl-sn-glycerol (ditetradecanoyl, n-C14:0) + Phosphate in the periplasm. Phosphatidate phosphatase (periplasmic, n-C14:0), no gene assigned.
- H2O + Phosphatidylglycerol (ditetradecanoyl, n-C14:0) -> 2-Acyl-sn-glycero-3-phosphoglycerol (n-C14:0) + H+ + Tetradecanoate (n-C14:0) in the periplasm. Phospholipase A1 (phosphatidylglycerol, n-C14:0) (periplasm), no gene assigned.
- 2 Phosphatidylglycerol (dihexadecanoyl, n-C16:0) <-> Cardiolipin (tetrahexadecanoyl, n-C16:0) + Glycerol in the periplasm. Cardiolipin synthase (periplasmic, n-C16:0), no gene assigned.
- Cardiolipin (tetrahexadecanoyl, n-C16:0) + H2O -> H+ + 1,2-dihexadecanoyl-sn-glycerol 3-phosphate + Phosphatidylglycerol (dihexadecanoyl, n-C16:0) in the periplasm. Cardiolipin hydrolase (periplasm, n-C16:0), no gene assigned.
- H2O + 1,2-dihexadecanoyl-sn-glycerol 3-phosphate -> 1,2-Diacyl-sn-glycerol (dihexadecanoyl, n-C16:0) + Phosphate in the periplasm. Phosphatidate phosphatase (periplasmic, n-C16:0) (EC 3.1.3.4), no gene assigned.
- H2O + Phosphatidylglycerol (dihexadecanoyl, n-C16:0) -> 2-Acyl-sn-glycero-3-phosphoglycerol (n-C16:0) + H+ + Hexadecanoate (n-C16:0) in the periplasm. Phospholipase A1 (phosphatidylglycerol, n-C16:0) (periplasm), no gene assigned.
- 2 Phosphatidylglycerol (dihexadec-9-enoyl, n-C16:1) <-> Cardiolipin (tetrahexadec-9-enoyl, n-C16:1) + Glycerol in the periplasm. Cardiolipin synthase (periplasmic, n-C16:1), no gene assigned.
- Cardiolipin (tetrahexadec-9-enoyl, n-C16:1) + H2O -> H+ + 1,2-dihexadec-9-enoyl-sn-glycerol 3-phosphate + Phosphatidylglycerol (dihexadec-9-enoyl, n-C16:1) in the periplasm. Cardiolipin hydrolase (periplasm, n-C16:1), no gene assigned.
- H2O + 1,2-dihexadec-9-enoyl-sn-glycerol 3-phosphate -> 1,2-Diacyl-sn-glycerol (dihexadec-9-enoyl, n-C16:1) + Phosphate in the periplasm. Phosphatidate phosphatase (periplasmic, n-C16:1), no gene assigned.
- H2O + Phosphatidylglycerol (dihexadec-9-enoyl, n-C16:1) -> 2-Acyl-sn-glycero-3-phosphoglycerol (n-C16:1) + H+ + Hexadecenoate (n-C16:1) in the periplasm. Phospholipase A1 (phosphatidylglycerol, n-C16:1) (periplasm), no gene assigned.
- H2O + Phosphatidylglycerophosphate (dihexadecanoyl, n-C16:0) -> Phosphatidylglycerol (dihexadecanoyl, n-C16:0) + Phosphate in the periplasm. Phosphatidylglycerol phosphate phosphatase (periplasm, n-C16:0) (EC 3.1.3.27), no gene assigned.
- H2O + Phosphatidylglycerophosphate (dihexadec-9-enoyl, n-C16:1) -> Phosphatidylglycerol (dihexadec-9-enoyl, n-C16:1) + Phosphate in the periplasm. Phosphatidylglycerol phosphate phosphatase (periplasm, n-C16:1) (EC 3.1.3.27), no gene assigned.
- H2O + Phosphatidylglycerophosphate (dioctadecanoyl, n-C18:0) -> Phosphatidylglycerol (dioctadecanoyl, n-C18:0) + Phosphate in the periplasm. Phosphatidylglycerol phosphate phosphatase (periplasm, n-C18:0) (EC 3.1.3.27), no gene assigned.
- H2O + Phosphatidylglycerol (dioctadecanoyl, n-C18:0) -> 2-Acyl-sn-glycero-3-phosphoglycerol (n-C18:0) + H+ + Octadecanoate (n-C18:0) in the periplasm. Phospholipase A1 (phosphatidylglycerol, n-C18:0) (periplasm), no gene assigned.
- H2O + Phosphatidylglycerophosphate (dioctadec-11-enoyl, n-C18:1) -> Phosphatidylglycerol (dioctadec-11-enoyl, n-C18:1) + Phosphate in the periplasm. Phosphatidylglycerol phosphate phosphatase (periplasm, n-C18:1) (EC 3.1.3.27), no gene assigned.
- H2O + Phosphatidylglycerol (dioctadec-11-enoyl, n-C18:1) -> 2-Acyl-sn-glycero-3-phosphoglycerol (n-C18:1) + H+ + Octadecenoate (n-C18:1) in the periplasm. Phospholipase A1 (phosphatidylglycerol, n-C18:1) (periplasm), no gene assigned.
- H2O + Phosphatidylethanolamine (didodecanoyl, n-C12:0) -> 2-Acyl-sn-glycero-3-phosphoethanolamine (n-C12:0) + Dodecanoate (n-C12:0) + H+ in the periplasm. Phospholipase A1 (phosphatidylethanolamine, n-C12:0) (periplasm), no gene assigned.
- H2O + Phosphatidylethanolamine (ditetradecanoyl, n-C14:0) -> 2-Acyl-sn-glycero-3-phosphoethanolamine (n-C14:0) + H+ + Tetradecanoate (n-C14:0) in the periplasm. Phospholipase A1 (phosphatidylethanolamine, n-C14:0) (periplasm), no gene assigned.
- H2O + Phosphatidylethanolamine (ditetradec-7-enoyl, n-C14:1) -> 2-Acyl-sn-glycero-3-phosphoethanolamine (n-C14:1) + H+ + Tetradecenoate (n-C14:1) in the periplasm. Phospholipase A1 (phosphatidylethanolamine, n-C14:1) (periplasm), no gene assigned.
- H2O + Phosphatidylethanolamine (dihexadecanoyl, n-C16:0) -> 2-Acyl-sn-glycero-3-phosphoethanolamine (n-C16:0) + H+ + Hexadecanoate (n-C16:0) in the periplasm. Phospholipase A1 (phosphatidylethanolamine, n-C16:0) (periplasm) (EC 3.1.1.32), no gene assigned.
- H2O + Phosphatidylethanolamine (dihexadec-9enoyl, n-C16:1) -> 2-Acyl-sn-glycero-3-phosphoethanolamine (n-C16:1) + H+ + Hexadecenoate (n-C16:1) in the periplasm. Phospholipase A1 (phosphatidylethanolamine, n-C16:1) (periplasm), no gene assigned.
- H2O + Phosphatidylethanolamine (dioctadecanoyl, n-C18:0) -> 2-Acyl-sn-glycero-3-phosphoethanolamine (n-C18:0) + H+ + Octadecanoate (n-C18:0) in the periplasm. Phospholipase A1 (phosphatidylethanolamine, n-C18:0) (periplasm) (EC 3.1.1.32), no gene assigned.
- H2O + Phosphatidylethanolamine (dioctadec-11-enoyl, n-C18:1) -> 2-Acyl-sn-glycero-3-phosphoethanolamine (n-C18:1) + H+ + Octadecenoate (n-C18:1) in the periplasm. Phospholipase A1 (phosphatidylethanolamine, n-C18:1) (periplasm), no gene assigned.
- H2O + Phosphatidylethanolamine (ditetradecanoyl, n-C14:0) -> 1-Acyl-sn-glycero-3-phosphoethanolamine (n-C14:0) + H+ + Tetradecanoate (n-C14:0) in the periplasm. Phospholipase A2 (phosphatidylethanolamine, n-C14:0) (periplasm), no gene assigned.
- 1-Acyl-sn-glycero-3-phosphoethanolamine (n-C14:0) + H2O -> Sn-Glycero-3-phosphoethanolamine + H+ + Tetradecanoate (n-C14:0) in the periplasm. Lysophospholipase L1 (2-acylglycerophosphoethanolamine, n-C14:0) (periplasm), no gene assigned.
- H2O + Phosphatidylethanolamine (dioctadec-11-enoyl, n-C18:1) -> 1-Acyl-sn-glycero-3-phosphoethanolamine (n-C18:1) + H+ + Octadecenoate (n-C18:1) in the periplasm. Phospholipase A2 (phosphatidylethanolamine, n-C18:1) (periplasm), no gene assigned.
- 1-Acyl-sn-glycero-3-phosphoethanolamine (n-C18:1) + H2O -> Sn-Glycero-3-phosphoethanolamine + H+ + Octadecenoate (n-C18:1) in the periplasm. Lysophospholipase L1 (2-acylglycerophosphoethanolamine, n-C18:1) (periplasm), no gene assigned.

Genes: WP_072985622.1, WP_072984788.1, WP_072986291.1, WP_072984178.1, WP_072984234.1, WP_072991252.1, WP_072991285.1, WP_072986923.1, WP_072990101.1, WP_072984574.1, WP_072989441.1, WP_072991319.1, WP_072991993.1, WP_072988792.1

Subsystem: Glycerophospholipid metabolism